Pathway: Riboflavin metabolism - Agrilutibacter terrestris
KEGG pathway lsx00740
Organism: Agrilutibacter terrestris (Prokaryotes > Bacteria > other Gammaproteobacteria > Agrilutibacter)
Genes are placed on KEGG's reference pathway by orthology. The organism may not use every step.
Class: Metabolism > Metabolism of cofactors and vitamins

[Riboflavin biosynthesis, plants and bacteria, GTP => riboflavin/FMN/FAD (module M00125, complete in this genome)]
(1) GTP => 2,5-Diamino-6-(5-phospho-D-ribosylamino)pyrimidin-4(3H)-one. GTP + 4 H2O <=> Formate + 2,5-Diamino-6-(5-phospho-D-ribosylamino)pyrimidin-4(3H)-one + 2 Orthophosphate (R00425, EC 3.5.4.25). Catalysed by 3,4-dihydroxy 2-butanone 4-phosphate synthase / GTP cyclohydrolase II: ribB (H8B22_03855).
(2) 2,5-Diamino-6-(5-phospho-D-ribosylamino)pyrimidin-4(3H)-one => 5-Amino-6-(5'-phosphoribosylamino)uracil. 2,5-Diamino-6-(5-phospho-D-ribosylamino)pyrimidin-4(3H)-one + H2O <=> 5-Amino-6-(5'-phosphoribosylamino)uracil + Ammonia (R03459, EC 3.5.4.26). Catalysed by diaminohydroxyphosphoribosylaminopyrimidine deaminase / 5-amino-6-(5-phosphoribosylamino)uracil reductase: ribD (H8B22_03870).
(3) 5-Amino-6-(5'-phosphoribosylamino)uracil => 5-Amino-6-(5'-phospho-D-ribitylamino)uracil. 5-Amino-6-(5'-phospho-D-ribitylamino)uracil + NADP+ <=> 5-Amino-6-(5'-phosphoribosylamino)uracil + NADPH + H+ (R03458, EC 1.1.1.193). Catalysed by diaminohydroxyphosphoribosylaminopyrimidine deaminase / 5-amino-6-(5-phosphoribosylamino)uracil reductase: ribD.
(4) 5-Amino-6-(5'-phospho-D-ribitylamino)uracil => 5-Amino-6-(1-D-ribitylamino)uracil. 5-Amino-6-(5'-phospho-D-ribitylamino)uracil + H2O <=> 5-Amino-6-(1-D-ribitylamino)uracil + Orthophosphate (R07280, EC 3.1.3.104). Catalysed by FMN hydrolase / 5-amino-6-(5-phospho-D-ribitylamino)uracil phosphatase: H8B22_09330.
(5) New starting compound: D-Ribulose 5-phosphate => L-3,4-Dihydroxybutan-2-one 4-phosphate. D-Ribulose 5-phosphate <=> L-3,4-Dihydroxybutan-2-one 4-phosphate + Formate (R07281, EC 4.1.99.12). Catalysed by 3,4-dihydroxy 2-butanone 4-phosphate synthase / GTP cyclohydrolase II: ribB.
(6) 5-Amino-6-(1-D-ribitylamino)uracil + L-3,4-Dihydroxybutan-2-one 4-phosphate => 6,7-Dimethyl-8-(D-ribityl)lumazine. 5-Amino-6-(1-D-ribitylamino)uracil + L-3,4-Dihydroxybutan-2-one 4-phosphate <=> 6,7-Dimethyl-8-(D-ribityl)lumazine + 2 H2O + Orthophosphate (R04457, EC 2.5.1.78). Catalysed by 6,7-dimethyl-8-ribityllumazine synthase: H8B22_03850.
(7) 6,7-Dimethyl-8-(D-ribityl)lumazine => Riboflavin. 2 6,7-Dimethyl-8-(D-ribityl)lumazine <=> Riboflavin + 5-Amino-6-(1-D-ribitylamino)uracil (R00066, EC 2.5.1.9). Catalysed by riboflavin synthase: H8B22_03860.
(8) Riboflavin => FMN. ATP + Riboflavin <=> ADP + FMN (R00549, EC 2.7.1.26). Catalysed by riboflavin kinase / FMN adenylyltransferase: H8B22_12530.
(9) FMN => FAD. ATP + FMN <=> Diphosphate + FAD (R00161, EC 2.7.7.2). Catalysed by riboflavin kinase / FMN adenylyltransferase: H8B22_12530.

[Further reactions]
FMN => Riboflavin. FMN + H2O <=> Riboflavin + Orthophosphate (R00548, EC 3.1.3.102). Catalysed by FMN hydrolase / 5-amino-6-(5-phospho-D-ribitylamino)uracil phosphatase: H8B22_09330.
Dimethylallyl diphosphate => Dimethylallyl phosphate. Dimethylallyl diphosphate + H2O <=> Dimethylallyl phosphate + Orthophosphate (R12896, EC 3.6.1.-). Catalysed by ADP-ribose diphosphatase: H8B22_10115.

[Compounds on the reference map, across all species]
FAD; GTP; FMN; D-Ribulose 5-phosphate; Dimethylallyl diphosphate; Riboflavin; Ribitol; Reduced riboflavin; 5-Amino-6-(5'-phosphoribosylamino)uracil; 2,5-Diamino-6-(5-phospho-D-ribosylamino)pyrimidin-4(3H)-one; FADH2; Prenol; Lumichrome; Reduced FMN; Dimethylbenzimidazole; 6,7-Dimethyl-8-(D-ribityl)lumazine; 5-Amino-6-(5'-phospho-D-ribitylamino)uracil; 5-Amino-6-(1-D-ribitylamino)uracil; 7-Hydroxy-6-methyl-8-ribityllumazine; L-3,4-Dihydroxybutan-2-one 4-phosphate; 2-Amino-5-formylamino-6-(5-phospho-D-ribosylamino)pyrimidin-4(3H)-one; 2,5-Diamino-6-(5-phospho-D-ribitylamino)pyrimidin-4(3H)-one; Dimethylallyl phosphate; Prenylated FMNH2

[Modules complete in this genome]
Riboflavin biosynthesis, plants and bacteria, GTP => riboflavin/FMN/FAD (M00125)

[Related pathways]
Pentose phosphate pathway; Pentose and glucuronate interconversions; Purine metabolism; Porphyrin metabolism; Terpenoid backbone biosynthesis
